Chorismate biosynthesis in Pseudothauera lacus

Class: Metabolic intermediate biosynthesis. Proteins placed by automatic annotation (unreviewed entries).

Sub-pathway: chorismate from D-erythrose 4-phosphate and phosphoenolpyruvate
Step 1 of 7: 3-deoxy-7-phosphoheptulonate synthase (EC 2.5.1.54). Genes: C8261_11225 (A0A2T4IEE0), C8261_06510 (A0A2T4IH00)
  D-erythrose 4-phosphate + phosphoenolpyruvate + H2O = 7-phospho-2-dehydro-3-deoxy-D-arabino-heptonate + phosphate [RHEA:14717]
Step 2 of 7: 3-dehydroquinate synthase (EC 4.2.3.4). Genes: aroB (C8261_11550, A0A2T4IDQ4)
  7-phospho-2-dehydro-3-deoxy-D-arabino-heptonate = 3-dehydroquinate + phosphate [RHEA:21968]
Step 3 of 7: 3-dehydroquinate dehydratase (EC 4.2.1.10). Genes: aroQ (C8261_12960, A0A2T4ICY6)
  3-dehydroquinate = 3-dehydroshikimate + H2O [RHEA:21096]
Step 4 of 7: shikimate dehydrogenase (NADP(+)) (EC 1.1.1.25). Genes: aroE (C8261_16065, A0A2T4IBK6)
  shikimate + NADP(+) = 3-dehydroshikimate + NADPH + H(+) [RHEA:17737]
Step 5 of 7: shikimate kinase (EC 2.7.1.71). Genes: aroK (C8261_11555, A0A2T4IDR8)
  shikimate + ATP = 3-phosphoshikimate + ADP + H(+) [RHEA:13121]
Step 6 of 7: 3-phosphoshikimate 1-carboxyvinyltransferase (EC 2.5.1.19). Genes: aroA (C8261_04585, A0A2T4IHN6)
  3-phosphoshikimate + phosphoenolpyruvate = 5-O-(1-carboxyvinyl)-3-phosphoshikimate + phosphate [RHEA:21256]
Step 7 of 7: chorismate synthase (EC 4.2.3.5). Genes: aroC (C8261_05365, A0A2T4II33)
  5-O-(1-carboxyvinyl)-3-phosphoshikimate = chorismate + phosphate [RHEA:21020]
